TRNA-queuosine biosynthesis in Acetivibrio thermocellus ATCC 27405

Class: tRNA modification. Proteins placed by automatic annotation (unreviewed entries).

Member: epoxyqueuosine reductase (EC 1.17.99.6). Genes: queH (Cthe_0183, A3DBU5)
  epoxyqueuosine(34) in tRNA + AH2 = queuosine(34) in tRNA + A + H2O [RHEA:32159]
